A KEGG organism pathway
Organism: Pyrolobus fumarii (Prokaryotes > Archaea > Thermoproteota > Pyrolobus)
Projected from a reference pathway through KEGG orthologs, so not all of it need apply to this organism.

[Reaction sequence 1]
1) L-2-Aminoadipate => LysW-gamma-L-alpha-aminoadipate. L-2-Aminoadipate + alpha-Aminoadipate carrier protein LysW + ATP <=> LysW-gamma-L-alpha-aminoadipate + ADP + Orthophosphate (R09775, EC 6.3.2.43). Catalysed by [lysine-biosynthesis-protein LysW]---L-2-aminoadipate ligase: Pyrfu_0740.
2) LysW-gamma-L-alpha-aminoadipate => LysW-gamma-L-alpha-aminoadipyl 6-phosphate. LysW-gamma-L-alpha-aminoadipate + ATP <=> LysW-gamma-L-alpha-aminoadipyl 6-phosphate + ADP (R09776, EC 2.7.2.17). Catalysed by [amino group carrier protein]-L-2-aminoadipate/L-glutamate 6-kinase: Pyrfu_0386.
3) LysW-gamma-L-alpha-aminoadipyl 6-phosphate => LysW-gamma-L-alpha-aminoadipate 6-semialdehyde. LysW-gamma-L-alpha-aminoadipyl 6-phosphate + NADPH + H+ <=> LysW-gamma-L-alpha-aminoadipate 6-semialdehyde + NADP+ + Orthophosphate (R09777, EC 1.2.1.103). Catalysed by [amino group carrier protein]-6-phospho-L-2-aminoadipate/5-phospho-L-glutamate reductase: Pyrfu_0758.
4) LysW-gamma-L-alpha-aminoadipate 6-semialdehyde => LysW-gamma-L-lysine. LysW-gamma-L-alpha-aminoadipate 6-semialdehyde + L-Glutamate <=> LysW-gamma-L-lysine + 2-Oxoglutarate (R09778, EC 2.6.1.118). Catalysed by [amino-group carrier protein]-gamma-(L-lysyl/L-ornithyl)-L-glutamate aminotransferase: Pyrfu_1804.
5) LysW-gamma-L-lysine => L-Lysine. LysW-gamma-L-lysine + H2O <=> L-Lysine + alpha-Aminoadipate carrier protein LysW (R09779, EC 3.5.1.130). Catalysed by [amino group carrier protein]-lysine/ornithine hydrolase: Pyrfu_1737.

[Further reactions]
  2-Oxoadipate <=> L-2-Aminoadipate. L-2-Aminoadipate + 2-Oxoglutarate <=> 2-Oxoadipate + L-Glutamate (R01939, EC 2.6.1.39). Catalysed by 2-aminoadipate transaminase: Pyrfu_1633.
  L-Aspartate => 4-Phospho-L-aspartate. ATP + L-Aspartate <=> ADP + 4-Phospho-L-aspartate (R00480, EC 2.7.2.4). Catalysed by aspartate kinase: Pyrfu_1317.
  4-Phospho-L-aspartate => L-Aspartate 4-semialdehyde. L-Aspartate 4-semialdehyde + Orthophosphate + NADP+ <=> 4-Phospho-L-aspartate + NADPH + H+ (R02291, EC 1.2.1.11). Catalysed by aspartate-semialdehyde dehydrogenase: Pyrfu_0875.
  N-Succinyl-LL-2,6-diaminoheptanedioate => LL-2,6-Diaminoheptanedioate. N-Succinyl-LL-2,6-diaminoheptanedioate + H2O <=> Succinate + LL-2,6-Diaminoheptanedioate (R02734, EC 3.5.1.18). Catalysed by succinyl-diaminopimelate desuccinylase: Pyrfu_1037.

[Compounds on the reference map, across all species]
Acetyl-CoA; 2-Oxoglutarate; L-Lysine; L-Aspartate; L-Homoserine; 2-Oxoadipate; L-Aspartate 4-semialdehyde; N6-(L-1,3-Dicarboxypropyl)-L-lysine; LL-2,6-Diaminoheptanedioate; meso-2,6-Diaminoheptanedioate; L-2-Aminoadipate; (R)-2-Hydroxybutane-1,2,4-tricarboxylate; 4-Phospho-L-aspartate; L-2-Amino-6-oxoheptanedioate; 2,3,4,5-Tetrahydrodipicolinate; (Z)-But-1-ene-1,2,4-tricarboxylate; L-2-Aminoadipate 6-semialdehyde; N6-Acetyl-LL-2,6-diaminoheptanedioate; N-Succinyl-LL-2,6-diaminoheptanedioate; N-Succinyl-2-L-amino-6-oxoheptanedioate; UDP-N-acetylmuramoyl-L-alanyl-gamma-D-glutamyl-meso-2,6-diaminopimelate; UDP-N-acetylmuramoyl-L-alanyl-D-glutamyl-6-carboxy-L-lysyl-D-alanyl-D-alanine; alpha-Aminoadipoyl-S-acyl enzyme; N-Acetyl-L-2-amino-6-oxopimelate; L-2-Aminoadipate adenylate; Homoisocitrate; L-Pyrrolysine; LysW-gamma-L-alpha-aminoadipate; LysW-gamma-L-alpha-aminoadipyl 6-phosphate; LysW-gamma-L-alpha-aminoadipate 6-semialdehyde; LysW-gamma-L-lysine; (2S,4S)-4-Hydroxy-2,3,4,5-tetrahydrodipicolinate; (2R,3R)-3-Methylornithine; (2R,3R)-3-Methylornithinyl-N6-lysine; (2R,3R)-3-Methylglutamyl-5-semialdehyde-N6-lysine

This pathway is Lysine biosynthesis - Pyrolobus fumarii.
KEGG pathway pfm00300
Class: Metabolism > Amino acid metabolism

[Modules complete in this genome]
  Lysine biosynthesis, mediated by LysW, 2-aminoadipate => lysine (M00031)

[Related pathways]
  Glycolysis / Gluconeogenesis; Citrate cycle (TCA cycle); Alanine, aspartate and glutamate metabolism; Glycine, serine and threonine metabolism; Lysine degradation; Pyruvate metabolism
